# Biosynthesis of unsaturated fatty acids - Corynebacterium lizhenjunii
KEGG pathway cliz01040
Organism: Corynebacterium lizhenjunii (Prokaryotes > Bacteria > Actinomycetota > Corynebacterium)
The steps and any description are KEGG's general ones. This genome's genes are matched to them by orthology.
Class: Metabolism > Lipid metabolism

[Reactions]
(6Z,9Z,12Z,15Z,18Z,21Z)-Tetracosahexaenoyl-CoA => (2E,6Z,9Z,12Z,15Z,18Z,21Z)-Tetracosaheptaenoyl-CoA. (6Z,9Z,12Z,15Z,18Z,21Z)-Tetracosahexaenoyl-CoA + Oxygen <=> (2E,6Z,9Z,12Z,15Z,18Z,21Z)-Tetracosaheptaenoyl-CoA + Hydrogen peroxide (R07934, EC 1.3.3.6). Catalysed by acyl-CoA oxidase: G7Y31_10270.
(6Z,9Z,12Z,15Z,18Z)-Tetracosapentaenoyl-CoA => (2E,6Z,9Z,12Z,15Z,18Z)-Tetracosahexaenoyl-CoA. (6Z,9Z,12Z,15Z,18Z)-Tetracosapentaenoyl-CoA + Oxygen <=> (2E,6Z,9Z,12Z,15Z,18Z)-Tetracosahexaenoyl-CoA + Hydrogen peroxide (R07950, EC 1.3.3.6). Catalysed by acyl-CoA oxidase: G7Y31_10270.
Palmitoyl-CoA => Hexadecanoic acid. Palmitoyl-CoA + H2O <=> CoA + Hexadecanoic acid (R01274, EC 3.1.2.20). Catalysed by acyl-CoA thioesterase II: G7Y31_06500.
